Lipoprotein biosynthesis (diacylglyceryl transfer) in Pediococcus argentinicus

Class: Protein modification. Proteins placed by automatic annotation (unreviewed entries).

Member: phosphatidylglycerol--prolipoprotein diacylglyceryl transferase (EC 2.5.1.145). Genes: lgt (IV88_GL001501, A0A0R2NRE5)
  L-cysteinyl-[prolipoprotein] + a 1,2-diacyl-sn-glycero-3-phospho-(1'-sn-glycerol) = an S-1,2-diacyl-sn-glyceryl-L-cysteinyl-[prolipoprotein] + sn-glycerol 1-phosphate + H(+) [RHEA:56712]
